Oxidative phosphorylation in Poecile atricapillus

Class: Energy metabolism. Proteins placed by automatic annotation (unreviewed entries).

Other members. Genes: Cox5a (POEATR_R02500, A0A7K7QH82), Cox4i1 (POEATR_R02908, A0A7K7QSU1), Cox6a1 (POEATR_R11359, A0A7K7QV82), Cox7b (POEATR_R07286, A0A7K7QW24), Cox7c (POEATR_R06253, A0A7K7R7Z2), Cox8a (POEATR_R11976, A0A7K7RA75)
